# Ptma
Organism: Mus musculus (translated from human by orthology)
Identifier: P26350
Protein name: Prothymosin alpha

Regulation collected from pathway and interaction resources:
1. Cdk1 (Cyclin-dependent kinase 1) acts on Ptma [HPRD, PhosphoPoint, SPIKE; PMID 11310559, 16189514]
2. Cdk2 (Cyclin-dependent kinase 2) acts on Ptma [HPRD, PhosphoPoint, SPIKE; PMID 11310559, 16189514]
3. Cdk4 (Cyclin-dependent kinase 4) acts on Ptma [HPRD, PhosphoPoint, SPIKE; PMID 11310559, 16189514]
4. Csnk2a1 (Casein kinase II subunit alpha) acts on Ptma [HPRD, PhosphoSite, phosphoELM; PMID 9099694]
5. Csnk2a2 (Casein kinase II subunit alpha') acts on Ptma [HPRD, PhosphoPoint, PhosphoSite, phosphoELM; PMID 9099694]
6. Myc (Myc proto-oncogene protein) activates Ptma [SPIKE, Wang; PMID 17093053]
7. Signalling regulators without a cited paper, each activates Ptma: Actl6a, Kat5, Max, Ruvbl1, Ruvbl2 [Wang]
8. Myc (Myc proto-oncogene protein) induces transcription of Ptma [DoRothEA-A, ExTRI, GEREDB, HTRI, HTRIdb, ReMap, RegNetwork, TFactS, TRED, DoRothEA confidence A; PMID 10380878, 12695333, 1378271, 15840017, 17372028, 8196628, 8378090, 8524267, 9185588, 9365169]
9. Esr1 (Estrogen receptor) represses transcription of Ptma [ExTRI, PAZAR, RegNetwork, TRED, TRRUST, DoRothEA confidence A; PMID 10938099, 11459795, 12149645]
10. Rbpj (Recombining binding protein suppressor of hairless) represses transcription of Ptma [TFactS; PMID 15979417]
11. Phosphorylation at Thr8 by Csnk2a1 [HPRD, PhosphoSite, phosphoELM]; Csnk2a2 [HPRD, PhosphoSite, phosphoELM]
12. Phosphorylation at Thr13 by Csnk2a1 [HPRD, KEA, PhosphoSite, phosphoELM; PMID 9099694]; Csnk2a2 [HPRD, KEA, PhosphoSite, phosphoELM; PMID 9099694]
13. Phosphorylation at Thr14 by Csnk2a1 [HPRD, KEA, phosphoELM; PMID 9099694]; Csnk2a2 [HPRD, KEA, phosphoELM; PMID 9099694]
14. Binding partners, no direction known: Crebbp [HPRD, SPIKE; PMID 11897665, 16713569]; Ep300 [BioGRID, HINT, HPRD, SPIKE; PMID 11967287, 10891508, 16713569]; Hdac1 [HPRD, SPIKE; PMID 12634383, 16713569]; Hdac2 [HPRD, SPIKE; PMID 12634383, 16713569]; Hspa1a [HPRD, SPIKE; PMID 11310559, 16713569]; Hspa1b [HPRD, SPIKE; PMID 11310559, 16713569]; Kpna2 [HPRD, SPIKE; PMID 11310559, 16713569]; Kpnb1 [HPRD, SPIKE; PMID 11310559, 16713569]; Ncor1 [HPRD, SPIKE; PMID 12634383, 16713569]; Nup62 [HPRD, SPIKE; PMID 11310559, 16189514]; Nupr1 [DIP, HINT, IntAct; PMID 16478804, 19650074]; Pcna [HPRD, SPIKE; PMID 11310559, 16713569]; Phb2 [HINT, HPRD, Lit-BM-17, SPIKE; PMID 10938099, 12943695, 16189514]; Ran [HPRD, SPIKE; PMID 11310559, 16189514]; Rcc1 [HPRD, SPIKE; PMID 11310559, 16189514]; Set [HPRD, Lit-BM-17, SPIKE; PMID 15556635, 16189514]